UMP biosynthesis via de novo pathway in Tricholomella constricta

Class: Pyrimidine metabolism. Proteins placed by automatic annotation (unreviewed entries).

Sub-pathway: (S)-dihydroorotate from bicarbonate
Step 2 of 3: aspartate carbamoyltransferase (EC 2.1.3.2); carbamoyl-phosphate synthase (glutamine-hydrolyzing) (EC 6.3.5.5); dihydroorotase (EC 3.5.2.3); carbamoyl-phosphate synthase (ammonia) (EC 6.3.4.16); glutaminase (EC 3.5.1.2). Genes: D9615_008252 (A0A8H5M049)
  carbamoyl phosphate + L-aspartate = N-carbamoyl-L-aspartate + phosphate + H(+) [RHEA:20013]
  hydrogencarbonate + L-glutamine + 2 ATP + H2O = carbamoyl phosphate + L-glutamate + 2 ADP + phosphate + 2 H(+) [RHEA:18633]
  (S)-dihydroorotate + H2O = N-carbamoyl-L-aspartate + H(+) [RHEA:24296]
  hydrogencarbonate + NH4(+) + 2 ATP = carbamoyl phosphate + 2 ADP + phosphate + 2 H(+) [RHEA:18029]
  L-glutamine + H2O = L-glutamate + NH4(+) [RHEA:15889]

Sub-pathway: orotate from (S)-dihydroorotate (quinone route)
Step 1 of 1: dihydroorotate dehydrogenase (quinone) (EC 1.3.5.2). Genes: D9615_003511 (A0A8H5HHV8)
  (S)-dihydroorotate + a quinone = orotate + a quinol [RHEA:30187]

Sub-pathway: UMP from orotate
Step 2 of 2: orotidine-5'-phosphate decarboxylase (EC 4.1.1.23). Genes: D9615_000500 (A0A8H5HRP2)
  orotidine 5'-phosphate + H(+) = UMP + CO2 [RHEA:11596]

Not placed at a step:
Other members. Genes: D9615_006393 (A0A8H5H5X0), D9615_000153 (A0A8H5MBY2)
